Pantothenate and CoA biosynthesis - Kwoniella shandongensis
KEGG pathway ksn00770
Organism: Kwoniella shandongensis (Eukaryotes > Fungi > Basidiomycetes > Tremellomycetes)
Genes are placed on KEGG's reference pathway by orthology. The organism may not use every step.
Only part of this genome's gene assignments is listed here.
Class: Metabolism > Metabolism of cofactors and vitamins

## Reactions
* 2-Dehydropantoate <=> (R)-Pantoate. (R)-Pantoate + NADP+ <=> 2-Dehydropantoate + NADPH + H+ (R02472, EC 1.1.1.169). Catalysed by 2-dehydropantoate 2-reductase: CI109_101322 (43590593).
* L-Valine <=> 3-Methyl-2-oxobutanoic acid. L-Valine + 2-Oxoglutarate <=> 3-Methyl-2-oxobutanoic acid + L-Glutamate (R01214, EC 2.6.1.42). Catalysed by branched-chain amino acid aminotransferase: CI109_103223 (43585714), CI109_107104 (43587687).
* Pantothenate => D-4'-Phosphopantothenate. ATP + Pantothenate <=> ADP + D-4'-Phosphopantothenate (R03018, EC 2.7.1.33). Catalysed by type II pantothenate kinase: CI109_102375 (43588603).
* Dephospho-CoA => CoA. ATP + Dephospho-CoA <=> ADP + CoA (R00130, EC 2.7.1.24). Catalysed by dephospho-CoA kinase: CI109_102428 (43588551).
* 3-Aminopropanal => beta-Alanine. 3-Aminopropanal + NAD+ + H2O <=> beta-Alanine + NADH + H+ (R00904, EC 1.2.1.3). Catalysed by aldehyde dehydrogenase (NAD+): CI109_105453 (43587474), CI109_102735 (43590239), CI109_105370 (43591624).
* Pyruvate => (S)-2-Acetolactate. (S)-2-Acetolactate + CO2 <=> 2 Pyruvate (R00226, EC 2.2.1.6). Catalysed by acetolactate synthase I/II/III large subunit: CI109_101823 (43586356); acetolactate synthase I/III small subunit: CI109_103093 (43585585).
* (S)-2-Acetolactate => (R)-2,3-Dihydroxy-3-methylbutanoate. (R)-2,3-Dihydroxy-3-methylbutanoate + NADP+ <=> (S)-2-Acetolactate + NADPH + H+ (R04439, EC 1.1.1.86). Catalysed by ketol-acid reductoisomerase: CI109_105620 (43587636).
* 5,6-Dihydrouracil => 3-Ureidopropionate. 5,6-Dihydrouracil + H2O <=> 3-Ureidopropionate (R02269, EC 3.5.2.2). Catalysed by dihydropyrimidinase: CI109_104266 (43588127), CI109_102027 (43592774).
* Pantetheine => Pantetheine 4'-phosphate. ATP + Pantetheine <=> ADP + Pantetheine 4'-phosphate (R02971, EC 2.7.1.33). Catalysed by type II pantothenate kinase: CI109_102375.
* N-((R)-Pantothenoyl)-L-cysteine => (R)-4'-Phosphopantothenoyl-L-cysteine. ATP + N-((R)-Pantothenoyl)-L-cysteine <=> ADP + (R)-4'-Phosphopantothenoyl-L-cysteine (R04391, EC 2.7.1.33). Catalysed by type II pantothenate kinase: CI109_102375.
